One subsystem of AGORA2 Salmonella enterica subsp enterica serovar Typhimurium ATCC 14028, a genome-scale metabolic model of Salmonella enterica subsp enterica serovar Typhimurium ATCC 14028, version 2.01: 28 reactions and 27 genes.

1. 5-dehydro-D-gluconate reductase, EC 1.1.1.69
   5-Dehydro-D-gluconate + H+ + NADPH <-> D-gluconate + NADP+  (cytosol)
   Genes: Salmonella_enterica_subsp_enterica_serovar_Typhimurium_ATCC_14028.fna.RAST.CDS.4236

2. gluconokinase, EC 2.7.1.12
   ATP + D-gluconate -> 6-Phospho-D-gluconate + ADP + H+  (cytosol)
   Genes: Salmonella_enterica_subsp_enterica_serovar_Typhimurium_ATCC_14028.fna.RAST.CDS.325 or Salmonella_enterica_subsp_enterica_serovar_Typhimurium_ATCC_14028.fna.RAST.CDS.4234

3. 6-phosphogluconate dehydratase, EC 4.2.1.12
   6-Phospho-D-gluconate -> 2-Dehydro-3-deoxy-D-gluconate 6-phosphate + H2O  (cytosol)
   Genes: Salmonella_enterica_subsp_enterica_serovar_Typhimurium_ATCC_14028.fna.RAST.CDS.1990

4. 2-dehydro-3-deoxy-phosphogluconate aldolase, EC 4.1.2.14
   2-Dehydro-3-deoxy-D-gluconate 6-phosphate -> Glyceraldehyde 3-phosphate + Pyruvate  (cytosol)

5. Transaldolase, EC 2.2.1.2
   Glyceraldehyde 3-phosphate + Sedoheptulose 7-phosphate <-> D-Erythrose 4-phosphate + D-Fructose 6-phosphate  (cytosol)
   Genes: Salmonella_enterica_subsp_enterica_serovar_Typhimurium_ATCC_14028.fna.RAST.CDS.2665 or Salmonella_enterica_subsp_enterica_serovar_Typhimurium_ATCC_14028.fna.RAST.CDS.4105 or Salmonella_enterica_subsp_enterica_serovar_Typhimurium_ATCC_14028.fna.RAST.CDS.4615

6. Sedoheptulose 1,7-bisphosphate D-glyceraldehyde-3-phosphate-lyase, EC 4.1.2.13
   Sedoheptulose 1,7-bisphosphate <-> Dihydroxyacetone phosphate + D-Erythrose 4-phosphate  (cytosol)
   Genes: Salmonella_enterica_subsp_enterica_serovar_Typhimurium_ATCC_14028.fna.RAST.CDS.816 or Salmonella_enterica_subsp_enterica_serovar_Typhimurium_ATCC_14028.fna.RAST.CDS.2319

7. Transketolase, EC 2.2.1.1
   D-Erythrose 4-phosphate + D-xylulose 5-phosphate(2-) <-> D-Fructose 6-phosphate + Glyceraldehyde 3-phosphate  (cytosol)
   Genes: (Salmonella_enterica_subsp_enterica_serovar_Typhimurium_ATCC_14028.fna.RAST.CDS.808 or Salmonella_enterica_subsp_enterica_serovar_Typhimurium_ATCC_14028.fna.RAST.CDS.2666) or Salmonella_enterica_subsp_enterica_serovar_Typhimurium_ATCC_14028.fna.RAST.CDS.2528 or Salmonella_enterica_subsp_enterica_serovar_Typhimurium_ATCC_14028.fna.RAST.CDS.2529

8. Transketolase, EC 2.2.1.1
   alpha-D-Ribose 5-phosphate + D-xylulose 5-phosphate(2-) <-> Glyceraldehyde 3-phosphate + Sedoheptulose 7-phosphate  (cytosol)
   Genes: (Salmonella_enterica_subsp_enterica_serovar_Typhimurium_ATCC_14028.fna.RAST.CDS.2666 or Salmonella_enterica_subsp_enterica_serovar_Typhimurium_ATCC_14028.fna.RAST.CDS.808) or Salmonella_enterica_subsp_enterica_serovar_Typhimurium_ATCC_14028.fna.RAST.CDS.2528 or Salmonella_enterica_subsp_enterica_serovar_Typhimurium_ATCC_14028.fna.RAST.CDS.2529

9. ATPSedoheptulose 7-phosphate 1-phosphotransferase, EC 2.7.1.11
   ATP + Sedoheptulose 7-phosphate -> ADP + H+ + Sedoheptulose 1,7-bisphosphate  (cytosol)
   Genes: Salmonella_enterica_subsp_enterica_serovar_Typhimurium_ATCC_14028.fna.RAST.CDS.4665

10. Phosphogluconate Dehydrogenase, EC 1.1.1.351, 1.1.1.44
   6-Phospho-D-gluconate + NADP+ -> CO2 + NADPH + D-ribulose 5-phosphate(2-)  (cytosol)
   Genes: Salmonella_enterica_subsp_enterica_serovar_Typhimurium_ATCC_14028.fna.RAST.CDS.2255

11. Ribulose 5-Phosphate 3-Epimerase, EC 5.1.3.1
   D-ribulose 5-phosphate(2-) <-> D-xylulose 5-phosphate(2-)  (cytosol)
   Genes: Salmonella_enterica_subsp_enterica_serovar_Typhimurium_ATCC_14028.fna.RAST.CDS.386 or Salmonella_enterica_subsp_enterica_serovar_Typhimurium_ATCC_14028.fna.RAST.CDS.4647

12. Ribose-5-Phosphate Isomerase, EC 5.3.1.6
   alpha-D-Ribose 5-phosphate <-> D-ribulose 5-phosphate(2-)  (cytosol)
   Genes: Salmonella_enterica_subsp_enterica_serovar_Typhimurium_ATCC_14028.fna.RAST.CDS.822

13. phosphogluconate dehydrogenase, NAD-dependent
   6-Phospho-D-gluconate + NAD+ -> CO2 + NADH + D-ribulose 5-phosphate(2-)  (cytosol)
   Genes: Salmonella_enterica_subsp_enterica_serovar_Typhimurium_ATCC_14028.fna.RAST.CDS.2255

14. Deoxyribokinase, EC 2.7.1.15
   ATP + 2-deoxy-D-ribose -> 2-deoxy-D-ribose 5-phosphate(2-) + ADP + H+  (cytosol)
   Genes: Salmonella_enterica_subsp_enterica_serovar_Typhimurium_ATCC_14028.fna.RAST.CDS.4832 or Salmonella_enterica_subsp_enterica_serovar_Typhimurium_ATCC_14028.fna.RAST.CDS.51

15. Deoxyribose-Phosphate Aldolase, EC 4.1.2.4
   2-deoxy-D-ribose 5-phosphate(2-) -> Acetaldehyde + Glyceraldehyde 3-phosphate  (cytosol)

16. 2-Deoxy-D-Ribose 1-Phosphate 1, 5-Phosphomutase Ec:5.4.2.7
   2-Deoxy-D-ribose 1-phosphate <-> 2-deoxy-D-ribose 5-phosphate(2-)  (cytosol)
   Genes: Salmonella_enterica_subsp_enterica_serovar_Typhimurium_ATCC_14028.fna.RAST.CDS.4144

17. beta-D-Glucose-6-phosphateNADP+ 1-oxoreductase, EC 1.1.1.49
   beta-D-glucose 6-phosphate + NADP+ <-> 6-phospho-D-glucono-1,5-lactone + H+ + NADPH  (cytosol)
   Genes: Salmonella_enterica_subsp_enterica_serovar_Typhimurium_ATCC_14028.fna.RAST.CDS.1991

18. 6-Phosphogluconolactonase, EC 3.1.1.31
   6-phospho-D-glucono-1,5-lactone + H2O -> 6-Phospho-D-gluconate + H+  (cytosol)
   Genes: Salmonella_enterica_subsp_enterica_serovar_Typhimurium_ATCC_14028.fna.RAST.CDS.3294

19. glucose 6-phosphate dehydrogenase
   D-Glucose 6-phosphate + NADP+ -> 6-phospho-D-glucono-1,5-lactone + H+ + NADPH  (cytosol)
   Genes: Salmonella_enterica_subsp_enterica_serovar_Typhimurium_ATCC_14028.fna.RAST.CDS.1991

20. Glucose dehydrogenase (ubiquinone-8 as acceptor), periplasmatic
   D-glucose [periplasm] + H2O [periplasm] + Ubiquinone-8 [cytosol] -> D-gluconate [periplasm] + H+ [periplasm] + Ubiquinol-8 [cytosol]

21. L-idonate 5-dehydrogenase, EC 1.1.1.264
   5-Dehydro-D-gluconate + H+ + NADH <-> L-Idonate + NAD+  (cytosol)
   Genes: Salmonella_enterica_subsp_enterica_serovar_Typhimurium_ATCC_14028.fna.RAST.CDS.4235

22. L-indonate 5-dehydrogenase (NADP), EC 1.1.1.264
   5-Dehydro-D-gluconate + H+ + NADPH -> L-Idonate + NADP+  (cytosol)
   Genes: Salmonella_enterica_subsp_enterica_serovar_Typhimurium_ATCC_14028.fna.RAST.CDS.4235

23. Phosphopentomutase, EC 5.4.2.-, 5.4.2.2, 5.4.2.7
   alpha-D-Ribose 1-phosphate <-> alpha-D-Ribose 5-phosphate  (cytosol)
   Genes: Salmonella_enterica_subsp_enterica_serovar_Typhimurium_ATCC_14028.fna.RAST.CDS.4144

24. Phosphoribosylpyrophosphate Synthetase, EC 2.7.6.1
   ATP + alpha-D-Ribose 5-phosphate <-> AMP + H+ + 5-Phospho-alpha-D-ribose 1-diphosphate  (cytosol)
   Genes: Salmonella_enterica_subsp_enterica_serovar_Typhimurium_ATCC_14028.fna.RAST.CDS.1875

25. Ribokinase, EC 2.7.1.15
   ATP + D-ribose -> ADP + H+ + alpha-D-Ribose 5-phosphate  (cytosol)
   Genes: Salmonella_enterica_subsp_enterica_serovar_Typhimurium_ATCC_14028.fna.RAST.CDS.4832 or Salmonella_enterica_subsp_enterica_serovar_Typhimurium_ATCC_14028.fna.RAST.CDS.51

26. D-Ribulokinase, EC 2.7.1.47
   ATP + D-ribulose -> ADP + H+ + D-ribulose 5-phosphate(2-)  (cytosol)
   Genes: Salmonella_enterica_subsp_enterica_serovar_Typhimurium_ATCC_14028.fna.RAST.CDS.4003

27. L-ribulokinase (L-ribulose), EC 2.7.1.16
   ATP + L-Ribulose -> ADP + H+ + L-Ribulose 5-phosphate  (cytosol)
   Genes: Salmonella_enterica_subsp_enterica_serovar_Typhimurium_ATCC_14028.fna.RAST.CDS.4003

28. Xylulokinase, EC 2.7.1.17
   ATP + D-xylulose -> ADP + H+ + D-xylulose 5-phosphate(2-)  (cytosol)
   Genes: Salmonella_enterica_subsp_enterica_serovar_Typhimurium_ATCC_14028.fna.RAST.CDS.196

Genes: Salmonella_enterica_subsp_enterica_serovar_Typhimurium_ATCC_14028.fna.RAST.CDS.4236, Salmonella_enterica_subsp_enterica_serovar_Typhimurium_ATCC_14028.fna.RAST.CDS.4832, Salmonella_enterica_subsp_enterica_serovar_Typhimurium_ATCC_14028.fna.RAST.CDS.51, Salmonella_enterica_subsp_enterica_serovar_Typhimurium_ATCC_14028.fna.RAST.CDS.1990, Salmonella_enterica_subsp_enterica_serovar_Typhimurium_ATCC_14028.fna.RAST.CDS.816, Salmonella_enterica_subsp_enterica_serovar_Typhimurium_ATCC_14028.fna.RAST.CDS.2319, Salmonella_enterica_subsp_enterica_serovar_Typhimurium_ATCC_14028.fna.RAST.CDS.1991, Salmonella_enterica_subsp_enterica_serovar_Typhimurium_ATCC_14028.fna.RAST.CDS.2255, Salmonella_enterica_subsp_enterica_serovar_Typhimurium_ATCC_14028.fna.RAST.CDS.325, Salmonella_enterica_subsp_enterica_serovar_Typhimurium_ATCC_14028.fna.RAST.CDS.4234, Salmonella_enterica_subsp_enterica_serovar_Typhimurium_ATCC_14028.fna.RAST.CDS.4235, Salmonella_enterica_subsp_enterica_serovar_Typhimurium_ATCC_14028.fna.RAST.CDS.4665, Salmonella_enterica_subsp_enterica_serovar_Typhimurium_ATCC_14028.fna.RAST.CDS.3294, Salmonella_enterica_subsp_enterica_serovar_Typhimurium_ATCC_14028.fna.RAST.CDS.4144, Salmonella_enterica_subsp_enterica_serovar_Typhimurium_ATCC_14028.fna.RAST.CDS.1875, Salmonella_enterica_subsp_enterica_serovar_Typhimurium_ATCC_14028.fna.RAST.CDS.4003, Salmonella_enterica_subsp_enterica_serovar_Typhimurium_ATCC_14028.fna.RAST.CDS.386, Salmonella_enterica_subsp_enterica_serovar_Typhimurium_ATCC_14028.fna.RAST.CDS.4647, Salmonella_enterica_subsp_enterica_serovar_Typhimurium_ATCC_14028.fna.RAST.CDS.822, Salmonella_enterica_subsp_enterica_serovar_Typhimurium_ATCC_14028.fna.RAST.CDS.2665, Salmonella_enterica_subsp_enterica_serovar_Typhimurium_ATCC_14028.fna.RAST.CDS.4105, Salmonella_enterica_subsp_enterica_serovar_Typhimurium_ATCC_14028.fna.RAST.CDS.4615, Salmonella_enterica_subsp_enterica_serovar_Typhimurium_ATCC_14028.fna.RAST.CDS.2666, Salmonella_enterica_subsp_enterica_serovar_Typhimurium_ATCC_14028.fna.RAST.CDS.808, Salmonella_enterica_subsp_enterica_serovar_Typhimurium_ATCC_14028.fna.RAST.CDS.2528, Salmonella_enterica_subsp_enterica_serovar_Typhimurium_ATCC_14028.fna.RAST.CDS.2529, Salmonella_enterica_subsp_enterica_serovar_Typhimurium_ATCC_14028.fna.RAST.CDS.196

Subsystem: Pentose phosphate pathway